Organism: Catenulispora acidiphila DSM 44928, genome GCF_000024025.1 (Actinomycetota); 1 of 1 orthologous groups of one pathway present.

- Eda, 2-keto-3-deoxy-6-phosphogluconate aldolase (COG0800; EC 4.1.2.14): CACI_RS03555 (WP_012784949.1, 214 aa), CACI_RS24810 (WP_015793604.1, 211 aa)
  2-dehydro-3-deoxy-6-phospho-D-gluconate = D-glyceraldehyde 3-phosphate + pyruvate

Pathway or system: Entner-Doudoroff pathway.
